Oxidative Phosphorylation in Eubacterium uniforme ATCC 35992
Subsystem of EMBL GEMs Eubacterium uniforme ATCC 35992, a genome-scale metabolic model of Eubacterium uniforme ATCC 35992. It holds 5 reactions and 2 genes.
The model file names no subsystems; reactions are grouped by the subsystem or pathway that their identifiers have in BiGG, VMH, KEGG or MetaCyc, so a group may be only a fragment of its pathway.

1. Cytochrome oxidase bo3 (ubiquinol-8: 4 protons) (periplasm) (CYTBO3_4pp)
   4 H+ [cytosol] + 0.5 O2 [cytosol] + Ubiquinol-8 [cytosol] => H2O [cytosol] + Ubiquinone-8 [cytosol] + 4 H+ [periplasm]

2. L-Lactate dehydrogenase (ubiquinone) (L_LACD2), EC 1.1.2.3
   L-Lactate + Ubiquinone-8 => Pyruvate + Ubiquinol-8  (cytosol)
   Genes: WP_078765923.1

3. Thioredoxin reductase (NADPH) (TRDR), EC 1.8.1.9
   H+ + NADPH + Oxidized thioredoxin => NADP+ + Reduced thioredoxin  (cytosol)
   Genes: WP_078766216.1

4. Cytochrome oxidase bd (menaquinol-8: 2 protons) (periplasm) (CYTBD2pp)
   2 H+ [cytosol] + Menaquinol 8 [cytosol] + 0.5 O2 [cytosol] => H2O [cytosol] + Menaquinone 8 [cytosol] + 2 H+ [periplasm]

5. L-Lactate dehydrogenase (menaquinone) (L_LACD3), EC 1.1.2.3
   L-Lactate + Menaquinone 8 => Menaquinol 8 + Pyruvate  (cytosol)
   Genes: WP_078765923.1

Genes: WP_078765923.1, WP_078766216.1